ecModel_batch (Yeast-Species-GEMs, ec_Schizosaccharomyces_pombe_GEM): Sulfur metabolism
Organism: Schizosaccharomyces pombe
18 reactions and 15 genes.

- (R)-lactate [cytoplasm] + 2 ferricytochrome c [mitochondrion] → 2 ferrocytochrome c [mitochondrion] + pyruvate [cytoplasm]. (R)-lactate:ferricytochrome-c 2-oxidoreductase (EC 1.1.2.4, 1.1.99.-), encoded by (CYC7 [CYC_SCHPO] and DLD3 [YEL071W]) or (DLD3 [YEL071W] and CYC1 [YJR048W]).
- ADP + GTP + H+ → P1-(5'-adenosyl),P4-(5'-guanosyl) tetraphosphate + phosphate in the cytoplasm. ATP adenylyltransferase (EC 2.7.7.5, 2.7.7.53), encoded by APA1 [YCL050C].
- GDP + GTP + H+ → P(1),P(4)-bis(5'-guanosyl) tetraphosphate + phosphate in the cytoplasm. ATP adenylyltransferase (EC 2.7.7.5, 2.7.7.53), encoded by APA1 [YCL050C].
- ADP + H+ + sulphate → 5'-adenylyl sulfate + phosphate in the cytoplasm. sulfate adenylyltransferase (ADP) (EC 2.7.7.5, 2.7.7.53), encoded by APA1 [YCL050C].
- 5'-adenylyl sulfate + ATP + 6.3131e-05 prot_Q9P7G9 → 3'-phospho-5'-adenylyl sulfate + ADP + H+ in the cytoplasm. adenylyl-sulfate kinase (No1), encoded by MET14 [KAPS_SCHPO].
- 3'-phospho-5'-adenylyl sulfate + TRX1 → pmet_r_0883 in the cytoplasm. phosphoadenylyl-sulfate reductase (thioredoxin) (arm), encoded by (TRX2 [TRX1_SCHPO] and MET16 [MET16_SCHPO]) or (TRX1 [YLR043C] and MET16 [MET16_SCHPO]).
- pmet_r_0883 + 0.0006598 prot_O14463 + 0.0006598 prot_Q10270 → adenosine 3',5'-bismonophosphate + 2 H+ + sulphite + TRX1 disulphide in the cytoplasm. phosphoadenylyl-sulfate reductase (thioredoxin) (No1), encoded by TRX2 [TRX1_SCHPO] and MET16 [MET16_SCHPO].
- adenosine 3',5'-bismonophosphate + H2O + 2.5253e-05 prot_O94505 → AMP + phosphate in the cytoplasm. 3',5'-bisphosphate nucleotidase (No1), encoded by MET22 [DPNP_SCHPO].
- 5 H+ + 3 NADPH + sulphite + 1.386e-05 prot_Q09878 + 1.386e-05 prot_Q1K9C2 → 3 H2O + hydrogen sulfide + 3 NADP(+) in the cytoplasm. sulfite reductase (NADPH2) (No1), encoded by MET10 [MET10_SCHPO] and MET5 [MET5_SCHPO].
- hydrogen sulfide + O-acetyl-L-serine + 1.1574e-06 prot_O13326 → acetate + H+ + L-cysteine in the cytoplasm. cysteine synthase (No1), encoded by MET17 [CYSD_SCHPO].
- L-cysteine + O-acetyl-L-homoserine → acetate + H+ + L-cystathionine in the cytoplasm. cystathionine gamma-synthase (EC 2.5.1.48), encoded by STR2 [YJR130C].
- hydrogen sulfide + O-acetyl-L-homoserine + 1.1574e-06 prot_O13326 → acetate + H+ + L-homocysteine in the cytoplasm. O-acetylhomoserine (thiol)-lyase (No1), encoded by MET17 [CYSD_SCHPO].
- pmet_r_0883 + 0.0006598 prot_Q10270 → adenosine 3',5'-bismonophosphate + 2 H+ + sulphite + TRX1 disulphide in the cytoplasm. phosphoadenylyl-sulfate reductase (thioredoxin) (No2), encoded by MET16 [MET16_SCHPO].
- (R)-lactate + 2 ferricytochrome c → pmet_r_0002 in the mitochondrion. (R)-lactate:ferricytochrome-c 2-oxidoreductase (arm), encoded by (DLD2 [YN53_SCHPO] and CYC7 [CYC_SCHPO]) or (DLD2 [YN53_SCHPO] and CYC1 [YJR048W]).
- pmet_r_0002 [mitochondrion] + 1.8519e-07 prot_P00046 [cytoplasm] + 1.8519e-07 prot_Q9C1X2 [cytoplasm] → 2 ferrocytochrome c [mitochondrion] + pyruvate [mitochondrion]. (R)-lactate:ferricytochrome-c 2-oxidoreductase (No1), encoded by DLD2 [YN53_SCHPO] and CYC7 [CYC_SCHPO].
- pmet_r_0002 [mitochondrion] + 1.8519e-07 prot_Q9C1X2 [cytoplasm] → 2 ferrocytochrome c [mitochondrion] + pyruvate [mitochondrion]. (R)-lactate:ferricytochrome-c 2-oxidoreductase (No2), encoded by DLD2 [YN53_SCHPO].
- methanethiol + O-acetyl-L-homoserine + 1.1574e-06 prot_O13326 → acetate + H+ + L-methionine in the cytoplasm. O-acetylhomoserine (thiol)-lyase (No1), encoded by MET17 [CYSD_SCHPO].
- ATP + H+ + sulphate + 0.00018643 prot_P78937 → 5'-adenylyl sulfate + diphosphate in the cytoplasm. sulfate adenylyltransferase (No1), encoded by MET3 [MET3_SCHPO].